Acetyl-CoA biosynthesis in Thiobacillus denitrificans ATCC 25259

Class: Metabolic intermediate biosynthesis. Proteins placed by automatic annotation (unreviewed entries).

Sub-pathway: acetyl-CoA from acetate
Step 1 of 2: acetate kinase (EC 2.7.2.1). Genes: ackA (Tbd_0832, Q3SKJ6)
  acetate + ATP = acetyl phosphate + ADP [RHEA:11352]
